Cellular respiration > tricarboxylic acid cycle > 2-oxoglutarate dehydrogenase complex > component E1
Amborella trichopoda, MapMan bin assignment (PLAZA 5.0)

Identifier: 2.3.4.1
Parent bin: Cellular respiration > tricarboxylic acid cycle > 2-oxoglutarate dehydrogenase complex

Genes assigned to this bin (1):
- ATR0222G011
